Cornified envelope formation - Bubalus bubalis (water buffalo)
KEGG pathway bbub04382
Organism: Bubalus bubalis (water buffalo) (Eukaryotes > Animals > Mammals > Artiodactyla)
Genes are placed on KEGG's reference pathway by orthology. The organism may not use every step.
Class: Organismal Systems > Development and regeneration

Interactions and regulation (reference wiring, genes placed by orthology)
* Key: -> activation, -| inhibition, => induced expression, =| repressed expression, --- binding, -+- dissociation, ..> indirect effect, -/- lost interaction, ... state change.
* Ultra-long-chain omega-hydroxy fatty acid --- the complex of KRT71 group (KRT71, KRT84, KRT74, KRT72, KRT2, KRT1, KRT77, KRT80, KRT4, KRT3, KRT79, KRT78, KRT8, KRT5, KRT82, KRT6A, 102389994 [KRT2], 102390140 [KRT2], 102390320 [KRT2], 102390653 [KRT2], 102390981 [KRT2], 102391325 [KRT2], 102391485 [KRT2], 102404880 [KRT2], 102408195 [KRT2], 102408540 [KRT2], 102410263 [KRT2], 102415797 [KRT2], 102416114 [KRT2], 123464565 [KRT2], 123465693 [KRT2], 123465694 [KRT2]) + DSG1 group (DSG1, DSG2, DSG3, DSG4)

Genes
* SPTLC2 (102397613): serine palmitoyltransferase 2 isoform X1 [K00654; EC 2.3.1.50]
* SPTLC3 (102403397): serine palmitoyltransferase 3 isoform X1 [K00654; EC 2.3.1.50]
* SPTLC1 (102410217): serine palmitoyltransferase 1 isoform X2 [K00654; EC 2.3.1.50]
* UGCG (102415720): ceramide glucosyltransferase [K00720; EC 2.4.1.80]
* GBA1 (102395861): lysosomal acid glucosylceramidase [K01201; EC 3.2.1.45]
* FURIN (102395744): furin [K01349; EC 3.4.21.75]
* CAPN1 (102406040): calpain-1 [K01367; EC 3.4.22.52]
* BLMH (102404850): bleomycin hydrolase [K01372; EC 3.4.22.40]
* PADI6 (102405664): protein-arginine deiminase [K01481; EC 3.5.3.15]
* PADI3 (102406521): protein-arginine deiminase [K01481; EC 3.5.3.15]
* PADI1 (102406848): protein-arginine deiminase [K01481; EC 3.5.3.15]
* PADI2 (102407167): protein-arginine deiminase [K01481; EC 3.5.3.15]
* HAL (102395382): histidine ammonia-lyase isoform X4 [K01745; EC 4.3.1.3]
* PPP2R1A (102396397): serine/threonine-protein phosphatase 2A 65 kDa regulatory subunit A alpha isoform [K03456]
* PPP2R1B (102409320): serine/threonine-protein phosphatase 2A 65 kDa regulatory subunit A beta isoform isoform X2 [K03456]
* 102412546: serine\/threonine-protein phosphatase 2A 65 kDa regulatory subunit A alpha isoform [K03456]
* 102412869: serine\/threonine-protein phosphatase 2A 65 kDa regulatory subunit A alpha isoform [K03456]
* PPP2R2A (102390645): serine/threonine-protein phosphatase 2A 55 kDa regulatory subunit B alpha isoform isoform X2 [K04354]
* PPP2R2C (102392164): protein phosphatase 2, regulatory subunit B, gamma isoform X1 [K04354]
* PPP2R2B (102393986): serine/threonine-protein phosphatase 2A 55 kDa regulatory subunit B beta isoform isoform X6 [K04354]
* 102400472: LOW QUALITY PROTEIN: serine\/threonine-protein phosphatase 2A 55 kDa regulatory subunit B beta isoform-like [K04354]
* PPP2CB (102398465): serine/threonine-protein phosphatase 2A catalytic subunit beta isoform [K04382; EC 3.1.3.16]
* PPP2CA (102407460): serine/threonine-protein phosphatase 2A catalytic subunit alpha isoform [K04382; EC 3.1.3.16]
* CASP14 (102408899): caspase 14 [K04401; EC 3.4.22.-]
* KDSR (102390305): 3-dehydrosphinganine reductase [K04708; EC 1.1.1.102]
* TGM3 (102413274): transglutaminase 3 [K05620; EC 2.3.2.13]
* TGM5 (102403955): transglutaminase 5 [K05622; EC 2.3.2.13]
* ABCA12 (102400614): glucosylceramide transporter ABCA12 isoform X2 [K05646]
* TJP1 (102402627): tight junction protein ZO-1 isoform X1 [K05701]
* CLDN9 (102389002): claudin-9 [K06087]
* CLDN6 (102389344): claudin-6 [K06087]
* CLDN10 (102392293): claudin-10 isoform X2 [K06087]
* CLDN20 (102393151): claudin-20 [K06087]
* CLDN23 (102393401): claudin-23 [K06087]
* CLDN4 (102393592): claudin-4 [K06087]
* CLDN3 (102393913): claudin-3 [K06087]
* CLDN24 (102394225): putative claudin-24 [K06087]
* 102394527: claudin-22 [K06087]
* CLDN25 (102394890): putative claudin-25 [K06087]
* CLDN2 (102395498): claudin-2 [K06087]
* CLDN19 (102396115): claudin-19 [K06087]
* CLDN16 (102398277): claudin-16 [K06087]
* CLDN1 (102398600): claudin-1 [K06087]
* CLDN11 (102399973): claudin-11 [K06087]
* CLDN5 (102405110): claudin-5 [K06087]
* CLDN18 (102405570): claudin-18 isoform X2 [K06087]
* CLDN8 (102407817): claudin-8 [K06087]
* CLDN17 (102408142): claudin-17 [K06087]
* CLDN34 (102409080): claudin-34 [K06087]
* CLDN7 (102410170): claudin-7 [K06087]
* CLDN12 (102412775): claudin-12 [K06087]
* CLDN15 (102414274): claudin-15 isoform X2 [K06087]
* OCLN (102408658): occludin [K06088]
* COL4A4 (102389047): collagen alpha-4(IV) chain isoform X2 [K06237]
* COL4A5 (102399306): collagen alpha-5(IV) chain isoform X5 [K06237]
* COL4A2 (102403266): collagen alpha-2(IV) chain [K06237]
* COL4A1 (102405654): collagen alpha-1(IV) chain [K06237]
* COL4A6 (102410702): collagen alpha-6(IV) chain isoform X1 [K06237]
* COL4A3 (102416276): collagen alpha-3(IV) chain isoform X1 [K06237]
* LAMA3 (102404504): laminin subunit alpha-3 isoform X1 [K06240]
* LAMA5 (102415747): laminin subunit alpha-5 isoform X1 [K06240]
* LAMB3 (102407847): laminin subunit beta-3 isoform X1 [K06244]
* LAMC2 (102394621): laminin subunit gamma-2 [K06246]
* ITGA6 (102415854): integrin alpha-6 isoform X1 [K06485]
* ITGB4 (102400042): integrin beta-4 isoform X1 [K06525]
* DSG1 (102406136): desmoglein 1 [K07596]
* DSG2 (102405253): desmoglein 2 [K07597]
* DSG3 (102405599): desmoglein 3 [K07598]
* DSG4 (102408068): desmoglein 4 [K07599]
* DSC1 (102406446): desmocollin 1 [K07600]
* COL17A1 (102415719): collagen type XVII alpha [K07603]
* 102389131: keratin, type I microfibrillar 48 kDa, component 8C-1-like [K07604]
* 102389471: keratin, type I microfibrillar 48 kDa, component 8C-1 [K07604]
* KRT32 (102389784): keratin, type I cuticular Ha2 [K07604]
* KRT35 (102390116): keratin, type I cuticular Ha5 [K07604]
* KRT24 (102390254): keratin, type I cytoskeletal 24 [K07604]
* 102390593: keratin, type I cytoskeletal 25 [K07604]
* KRT36 (102390667): keratin, type I cuticular Ha6 [K07604]
* KRT26 (102390917): keratin, type I cytoskeletal 26 [K07604]
* 102390995: keratin, type I cytoskeletal 13 [K07604]
* KRT27 (102391255): keratin, type I cytoskeletal 27 isoform X1 [K07604]
* KRT15 (102391568): keratin, type I cytoskeletal 15 [K07604]
* KRT10 (102391599): keratin, type I cytoskeletal 10 isoform X1 [K07604]
* KRT19 (102391899): keratin, type I cytoskeletal 19 [K07604]
* KRT12 (102391927): keratin, type I cytoskeletal 12 [K07604]
* KRT9 (102392224): keratin, type I cytoskeletal 9 [K07604]
* KRT20 (102392254): keratin, type I cytoskeletal 20 [K07604]
* 102392547: keratin, type I microfibrillar 48 kDa, component 8C-1 [K07604]
* KRT23 (102392569): keratin, type I cytoskeletal 23 [K07604]
* 102392881: LOW QUALITY PROTEIN: keratin, type I cuticular Ha7 [K07604]
* KRT38 (102393197): keratin, type I cuticular Ha8 [K07604]
* KRT18 (102393862): keratin, type I cytoskeletal 18 [K07604]
* KRT28 (102394194): keratin, type I cytoskeletal 28 isoform X2 [K07604]
* KRT40 (102396299): keratin, type I cytoskeletal 40 [K07604]
* KRT39 (102397228): keratin, type I cytoskeletal 39 [K07604]
* 102397396: keratin, type I cytoskeletal 17 [K07604]
* 102397719: keratin, type I cytoskeletal 42 [K07604]
* 102398035: LOW QUALITY PROTEIN: keratin, type I cytoskeletal 16 [K07604]
* 102398359: keratin, type I cytoskeletal 14 [K07604]
* 102408718: LOW QUALITY PROTEIN: keratin, type I cytoskeletal 39-like [K07604]
* KRT33A (102416571): keratin, type I cuticular Ha3-I [K07604]
* KRT71 (102388929): keratin, type II cytoskeletal 71 [K07605]
* KRT84 (102388995): keratin, type II cuticular Hb4 [K07605]
* KRT74 (102389269): keratin, type II cytoskeletal 74 [K07605]
* KRT72 (102389584): keratin, type II cytoskeletal 72 [K07605]
* 102389994: keratin, type II cuticular Hb1-like [K07605]
* 102390140: keratin, type II cytoskeletal 73 [K07605]
* 102390320: keratin, type II cuticular Hb3 [K07605]
* KRT2 (102390467): keratin, type II cytoskeletal 2 epidermal [K07605]
* 102390653: keratin, type II cuticular Hb1-like [K07605]
* KRT1 (102390810): keratin, type II cytoskeletal 1 [K07605]
* 102390981: LOW QUALITY PROTEIN: keratin, type II cuticular Hb1 [K07605]
* KRT77 (102391146): keratin, type II cytoskeletal 1b isoform X1 [K07605]
* 102391325: keratin, type II cytoskeletal 7 [K07605]
* 102391485: keratin, type II cytoskeletal 3-like [K07605]
* KRT80 (102391655): keratin, type II cytoskeletal 80 isoform X2 [K07605]
* KRT4 (102391808): keratin, type II cytoskeletal 4 [K07605]
* KRT3 (102392138): keratin, type II cytoskeletal 3 [K07605]
* KRT79 (102392469): keratin, type II cytoskeletal 79 [K07605]
* KRT78 (102392781): keratin, type II cytoskeletal 78 [K07605]
* KRT8 (102393325): keratin, type II cytoskeletal 8 [K07605]
* 102404880: keratin, type II cytoskeletal 2 oral isoform X2 [K07605]
* 102408195: keratin, type II cytoskeletal 6A [K07605]
* 102408540: keratin, type II cuticular Hb1 [K07605]
* 102410263: keratin, type II cytoskeletal 75 [K07605]
* 102415797: keratin, type II cytoskeletal 5-like [K07605]
* 102416114: keratin, type II cytoskeletal 75 [K07605]
* KRT5 (102416163): keratin, type II cytoskeletal 5 [K07605]
* KRT82 (102416443): keratin, type II cuticular Hb2 [K07605]
* 123464565: keratin, type II microfibrillar, component 5 [K07605]
* 123465693: keratin, type II cuticular Hb5-like [K07605]
* 123465694: keratin, type II cytoskeletal 6A-like [K07605]
* KRT6A (123465695): keratin, type II cytoskeletal 6A [K07605]
* ALOX12B (102407781): arachidonate 12-lipoxygenase (R-type) [K08021; EC 1.13.11.-]
* PRSS8 (102406112): prostasin [K08664; EC 3.4.21.-]
* ST14 (102401731): suppressor of tumorigenicity protein 14 [K08670; EC 3.4.21.109]
* PCSK6 (102399819): proprotein convertase subtilisin/kexin type 6 [K08672; EC 3.4.21.-]
* EPHX2 (102411270): bifunctional epoxide hydrolase 2 isoform X1 [K08726; EC 3.3.2.10, 3.1.3.76]
* SLC27A1 (102396571): long-chain fatty acid transport protein 1 [K08745; EC 6.2.1.-]
* SLC27A4 (102411536): long-chain fatty acid transport protein 4 [K08745; EC 6.2.1.-]
* JUP (102395630): junction plakoglobin [K10056]
* ELOVL1 (102410220): elongation of very long chain fatty acids protein 1 isoform X1 [K10247; EC 2.3.1.199]
* ELOVL4 (102398668): elongation of very long chain fatty acids protein 4 [K10249; EC 2.3.1.199]
* 102414871: elongation of very long chain fatty acids protein 4-like isoform X1 [K10249; EC 2.3.1.199]
* DSP (102411643): desmoplakin isoform X1 [K10381]
* DST (102389298): dystonin isoform X26 [K10382]
* EVPL (102405438): envoplakin [K10383]
* 102394723: filaggrin-2 [K10384]
* LORICRIN (102396237): loricrin [K10385]
* PPL (102416319): periplakin isoform X3 [K10386]
* PKP1 (102398477): plakophilin-1 isoform X3 [K10387]
* PLEC (102392408): plectin isoform X4 [K10388]
* PPP2R3B (102399159): serine/threonine-protein phosphatase 2A regulatory subunit B'' subunit beta [K11583]
* PPP2R3A (102399525): serine/threonine-protein phosphatase 2A regulatory subunit B'' subunit alpha isoform X1 [K11583]
* PPP2R3C (102414603): serine/threonine-protein phosphatase 2A regulatory subunit B'' subunit gamma isoform X1 [K11583]
* PPP2R5D (102398540): serine/threonine-protein phosphatase 2A 56 kDa regulatory subunit delta isoform isoform X2 [K11584]
* PPP2R5A (102406434): serine/threonine-protein phosphatase 2A 56 kDa regulatory subunit alpha isoform [K11584]
* PPP2R5C (102411610): serine/threonine-protein phosphatase 2A 56 kDa regulatory subunit gamma isoform isoform X22 [K11584]
* PPP2R5E (102412395): serine/threonine-protein phosphatase 2A 56 kDa regulatory subunit epsilon isoform isoform X1 [K11584]
* PPP2R5B (102414330): serine/threonine-protein phosphatase 2A 56 kDa regulatory subunit beta isoform isoform X1 [K11584]
* PKP2 (102391192): plakophilin 2 [K12642]
* ABHD5 (102403204): 1-acylglycerol-3-phosphate O-acyltransferase ABHD5 isoform X1 [K13699; EC 2.3.1.51]
* COL7A1 (102405985): collagen type VII alpha [K16628]
* PNPLA1 (102398763): omega-hydroxyceramide transacylase [K16813; EC 2.3.1.296]
* GBA2 (102394702): non-lysosomal glucosylceramidase [K17108; EC 3.2.1.45]
* S100A10 (102393139): protein S100-A10 [K17274]
* 123465792: protein S100-A10 [K17274]
* 102415308: ultra-long-chain fatty acid omega-hydroxylase [K17731; EC 1.14.14.177]
* TCHH (102397364): trichohyalin isoform X1 [K18626]
* ALOXE3 (102408112): hydroperoxy icosatetraenoate dehydratase/isomerase [K18684; EC 4.2.1.152, 5.4.4.7]
* S100A8 (102398240): protein S100-A8 [K21127]
* S100A9 (102397605): protein S100-A9 [K21128]
* EPHX3 (102390473): epoxide hydrolase 3 [K22368; EC 3.3.2.10]
* CDSN (102397279): corneodesmosin [K23457]
* S100A1 (102409526): protein S100-A1 [K23758]
* S100A2 (102411514): protein S100-A2 [K23759]
* S100A3 (102413716): protein S100-A3 [K23760]
* S100A4 (102413403): protein S100-A4 [K23761]
* S100A5 (102412188): protein S100-A5 [K23762]
* S100A6 (102414367): protein S100-A6 [K23764]
* S100A11 (102393457): protein S100-A11/13 [K23765]
* 102396947: protein S100-A11/13 [K23765]
* S100A13 (102409857): protein S100-A11/13 [K23765]
* 102397920: protein S100-A12 [K23766]
* S100A16 (102410970): protein S100-A16 [K23768]
* TCHHL1 (102392792): trichohyalin-like protein 1 [K23769]
* SDR9C7 (102402248): short-chain dehydrogenase/reductase family 9C member 7 [K24425; EC 1.1.1.-]
* ASPRV1 (102406805): retroviral-like aspartic protease 1 [K24552; EC 3.4.23.-]
* CERS3 (102405478): very-long-chain ceramide synthase / ultra-long-chain ceramide synthase [K24622; EC 2.3.1.297, 2.3.1.298]
* IVL (102399303): involucrin [K28330]
* 102402111: cornifin [K28331]
* 123334225: late cornified envelope protein 1B-like [K28332]
* 123465918: late cornified envelope protein 1D-like [K28332]
* KAZN (102402501): kazrin [K28344]
* PKP3 (102409118): plakophilin 3 [K28841]
